Pyrimidine metabolism - Mycoplasmopsis edwardii
KEGG pathway medw00240
Organism: Mycoplasmopsis edwardii (Prokaryotes > Bacteria > Mycoplasmatota > Mycoplasmopsis)
The steps and any description are KEGG's general ones. This genome's genes are matched to them by orthology.
Class: Metabolism > Nucleotide metabolism

Pyrimidine ribonucleotide biosynthesis, UMP => UDP/UTP,CDP/CTP (module M00052, partly present):
Step 1: UMP <=> UDP. ATP + UMP <=> ADP + UDP (R00158, EC 2.7.4.22). Catalysed by uridylate kinase: pyrH_2 (NCTC10132_01373).
Step 2: UDP <=> UTP. Reaction R00156. No gene is listed for this step.
Step 3: UTP => CTP. ATP + UTP + Ammonia <=> ADP + Orthophosphate + CTP (R00571, EC 6.3.4.2). Catalysed by CTP synthase: pyrG_1 (NCTC10132_00328), pyrG_2 (NCTC10132_00329). Alternatively: ATP + UTP + L-Glutamine + H2O <=> ADP + Orthophosphate + CTP + L-Glutamate (R00573, EC 6.3.4.2). Catalysed by CTP synthase: pyrG_1, pyrG_2.
Step 4: CTP <=> CDP. Reaction R00570. No gene is listed for this step.

Further reactions:
- Uracil => UMP. UMP + Diphosphate <=> Uracil + 5-Phospho-alpha-D-ribose 1-diphosphate (R00966, EC 2.4.2.9). Catalysed by uracil phosphoribosyltransferase: MCYN0673 (NCTC10132_00351).
- Uridine <=> Uracil. Uridine + Orthophosphate <=> Uracil + alpha-D-Ribose 1-phosphate (R01876, EC 2.4.2.2). Catalysed by pyrimidine-nucleoside phosphorylase: pdp_1 (NCTC10132_00957), pdp_2 (NCTC10132_00958).
- Deoxyuridine <=> Uracil. Deoxyuridine + Orthophosphate <=> Uracil + 2-Deoxy-D-ribose 1-phosphate (R02484, EC 2.4.2.2). Catalysed by pyrimidine-nucleoside phosphorylase: pdp_1, pdp_2.
- Thymidine <=> Thymine + 2-Deoxy-D-ribose 1-phosphate. Thymidine + Orthophosphate <=> Thymine + 2-Deoxy-D-ribose 1-phosphate (R01570, EC 2.4.2.2). Catalysed by pyrimidine-nucleoside phosphorylase: pdp_1, pdp_2.
- Cytosine <=> Cytidine. Cytidine + Orthophosphate <=> Cytosine + alpha-D-Ribose 1-phosphate (R02296, EC 2.4.2.2). Catalysed by pyrimidine-nucleoside phosphorylase: pdp_1, pdp_2.
- CMP <=> CDP. ATP + CMP <=> ADP + CDP (R00512, EC 2.7.4.25). Catalysed by CMP/dCMP kinase: cmk_2 (NCTC10132_01258).
- dCMP <=> dCDP. ATP + dCMP <=> ADP + dCDP (R01665, EC 2.7.4.25). Catalysed by CMP/dCMP kinase: cmk_2.
- Deoxycytidine => Deoxyuridine. Deoxycytidine + H2O <=> Deoxyuridine + Ammonia (R02485, EC 3.5.4.5). Catalysed by cytidine deaminase: MCYN0572 (NCTC10132_00868).
- Cytidine => Uridine. Cytidine + H2O <=> Uridine + Ammonia (R01878, EC 3.5.4.5). Catalysed by cytidine deaminase: MCYN0572.
- 2',3'-Cyclic UMP => 3'-UMP. 2',3'-Cyclic UMP + H2O <=> 3'-UMP (R03538, EC 3.1.4.16). Catalysed by 2',3'-cyclic-nucleotide 2'-phosphodiesterase: NCTC10132_01405.
- 2',3'-Cyclic CMP => 3'-CMP. 2',3'-Cyclic CMP + H2O <=> 3'-CMP (R03929, EC 3.1.4.16). Catalysed by 2',3'-cyclic-nucleotide 2'-phosphodiesterase: NCTC10132_01405.
